Selenocysteinyl-tRNA(Sec) biosynthesis in Mammaliicoccus stepanovicii

Class: Aminoacyl-tRNA biosynthesis. Proteins placed by automatic annotation (unreviewed entries).

Sub-pathway: L-seryl-tRNA(Sec) from L-serine and tRNA(Sec)
Step 1 of 1: serine--tRNA ligase (EC 6.1.1.11). Genes: serS (SAMEA4384403_00019, A0A239X9Z7)
  tRNA(Ser) + L-serine + ATP = L-seryl-tRNA(Ser) + AMP + diphosphate + H(+) [RHEA:12292]
  tRNA(Sec) + L-serine + ATP = L-seryl-tRNA(Sec) + AMP + diphosphate + H(+) [RHEA:42580]
